Organism: Quercus lobata
Source: ValleyoakCyc enzyme list, placed on PMN pathways by enzyme name (computationally predicted pathway/genome database)

Reaction steps:
1. (2E,6E)-farnesyl diphosphate + 5 3-methylbut-3-en-1-yl diphosphate => all-trans-octaprenyl diphosphate + 5 diphosphate (EC 2.5.1.90)
   enzyme: all-trans-octaprenyl-diphosphate synthase, encoded by QL08P027904

Genes (1): QL08P027904

Pathway name: octaprenyl diphosphate biosynthesis

Identifier: PWY-5783
Pathway class: All-trans Polyprenyl Diphosphate Biosynthesis
Linked pathways: all-trans-octaprenyl diphosphate -> demethylmenaquinol-8 biosynthesis I; (2E,6E)-farnesyl diphosphate -> trans, trans-farnesyl diphosphate biosynthesis; all-trans-octaprenyl diphosphate -> demethylmenaquinol-8 biosynthesis I -> ubiquinol-8 biosynthesis (early decarboxylation)
Evidence in the reference record: experimental

Summary (from the reference record of this pathway):
In this pathway multiple units of isopentenyl diphosphate (IPP) undergo a series of polymerizations to form a polyisoprenoid chain.

The sequential addition of isoprenyl units to (2E,6E)-farnesyl diphosphate is performed by polyprenyl diphosphate synthase enzymes such as the Escherichia coli enzyme octaprenyl diphosphate synthase.

Additional isoprenoid units are added to a maximal length that is determined by the specific enzyme. Most organisms generate polyprenyl chains of predominantly one length. Once completed, the polyprenyl chain is incorporated into other molecules, such as quinones. The enzyme that attaches the polyprenyl chain to the quinone precursor molecule does not have a preference towards a particular length. Thus, the length of the polyprenyl chain in the mature quinone molecule is determined by the predominant polyprenyl diphosphate synthase enzyme of the organism.

In most organisms there is one type of a predominant quinone, with a specific polyprenyl chain length. However, most organisms also have minor amounts of quinones with a different polyprenyl chain length. Quinones containing chains of 8 prenyl units are found in all kingdoms of life. They are particularly common among the Archaea (in the form of menaquinone-8) and the Enterobacteriaceae. For a review detailing the distribution of polyprenyl chain length in different bacteria, see [PMID 7022156].

In Escherichia coli K-12 the initial addition of two isoprenyl units to form (2E,6E)-farnesyl diphosphate is catalyzed by geranyl diphosphate synthase / farnesyl diphosphate synthase, encoded by ispA. Additional isoprenoid units are added sequentially to a maximal length of 8 units by octaprenyl diphosphate synthase, encoded by ispB.
